MapMan bin: Phytohormone action > gibberellin > biosynthesis
Species: Carica papaya
Database: MapMan bin assignment (PLAZA 5.0)
Identifier: 11.6.1
Parent bin: Phytohormone action > gibberellin
Child terms with annotated genes: Phytohormone action > gibberellin > biosynthesis > ent-copalyl diphosphate synthase (1); Phytohormone action > gibberellin > biosynthesis > ent-kaurene synthase (1); Phytohormone action > gibberellin > biosynthesis > ent-kaurene oxidase (5); Phytohormone action > gibberellin > biosynthesis > ent-kaurenoic acid oxidase (3); Phytohormone action > gibberellin > biosynthesis > gibberellin 20-oxidase (2); Phytohormone action > gibberellin > biosynthesis > gibberellin 3-oxidase (2)

Phytohormone action > gibberellin > biosynthesis > ent-copalyl diphosphate synthase (1):
Cpa.g.sc52.43

Phytohormone action > gibberellin > biosynthesis > ent-kaurene synthase (1):
Cpa.g.sc32.89

Phytohormone action > gibberellin > biosynthesis > ent-kaurene oxidase (5):
Cpa.g.sc133.25 Cpa.g.sc189.34 Cpa.g.sc189.33 Cpa.g.sc189.35 Cpa.g.sc133.11

Phytohormone action > gibberellin > biosynthesis > ent-kaurenoic acid oxidase (3):
- Cpa.g.sc357.6
- Cpa.g.sc357.5
- Cpa.g.sc357.4

Phytohormone action > gibberellin > biosynthesis > gibberellin 20-oxidase (2):
Cpa.g.sc823.1 Cpa.g.sc4.188

Phytohormone action > gibberellin > biosynthesis > gibberellin 3-oxidase (2):
Cpa.g.sc23.169, Cpa.g.sc91.25
